Pathway: Integrated stress response (ISR) signaling pathway - Salinimonas marina
KEGG pathway smaa04156
Organism: Salinimonas marina (Prokaryotes > Bacteria > other Gammaproteobacteria > Salinimonas)
Derived from the reference map by orthology, which does not show that the pathway is active here.
Only part of this genome's gene assignments is listed here.
Class: Cellular Processes > Cell growth and death

[Genes]
dnaK (IT774_10680): molecular chaperone DnaK [K04043]
groL (IT774_15835): chaperonin GroEL [K04077; EC 5.6.1.7]
htpG (IT774_05505): molecular chaperone HtpG [K04079]
